# 676734722 targets

Organism: Sisymbrium irio
Source: PlantRegMap
Method: promoter motif matches that lie in conserved elements or pass the FunTFBS conservation filter

Targets with a functional binding site (FunTFBS) (5):
676758064, 676762622, 676760996, 676710016, 676710844

Targets with a motif in a conserved element (59):
676789760, 676709528, 676721130, 676743818, 676723036, 676739252, 676724562, 676765466, 676716526, 676722186, 676784456, 676784678, 676710022, 676758314, 676755884, 676712682, 676726056, 676716568, 676739600, 676738020, 676761362, 676730956, 676764340, 676792760, 676774286,
676744262, 676754822, 676708478, 676791402, 676786078, 676744494, 676713916, 676784518, 676725944, 676742348, 676717788, 676720708, 676762530, 676725592, 676788878, 676734608, 676781336, 676791986, 676767492, 676765352, 676781424, 676772022, 676791446, 676735776, 676710020,
676722206, 676785574, 676744318, 676748084, 676789318, 676759114, 676791444, 676777790, 676780310
